Pathway: Folate biosynthesis - Epargyreus clarus
KEGG pathway eclr00790
Organism: Epargyreus clarus (Eukaryotes > Animals > Insects > Lepidoptera)
Derived from the reference map by orthology, which does not show that the pathway is active here.
Only part of this genome's gene assignments is listed here.
Class: Metabolism > Metabolism of cofactors and vitamins

[Tetrahydrobiopterin biosynthesis, GTP => BH4 (module M00842, complete in this genome)]
1) GTP => Formamidopyrimidine nucleoside triphosphate. GTP + H2O <=> Formamidopyrimidine nucleoside triphosphate (R00428, EC 3.5.4.16). Catalysed by GTP cyclohydrolase IA: Pu (140745812).
2) Formamidopyrimidine nucleoside triphosphate => 2,5-Diaminopyrimidine nucleoside triphosphate. Formamidopyrimidine nucleoside triphosphate + H2O <=> 2,5-Diaminopyrimidine nucleoside triphosphate + Formate (R05046, EC 3.5.4.16). Catalysed by GTP cyclohydrolase IA: Pu.
3) 2,5-Diaminopyrimidine nucleoside triphosphate <=> 2,5-Diamino-6-(5'-triphosphoryl-3',4'-trihydroxy-2'-oxopentyl)-amino-4-oxopyrimidine (R05048, EC 3.5.4.16). Catalysed by GTP cyclohydrolase IA: Pu.
4) 2,5-Diamino-6-(5'-triphosphoryl-3',4'-trihydroxy-2'-oxopentyl)-amino-4-oxopyrimidine => 7,8-Dihydroneopterin 3'-triphosphate. 7,8-Dihydroneopterin 3'-triphosphate + H2O <=> 2,5-Diamino-6-(5'-triphosphoryl-3',4'-trihydroxy-2'-oxopentyl)-amino-4-oxopyrimidine (R04639, EC 3.5.4.16). Catalysed by GTP cyclohydrolase IA: Pu.
5) 7,8-Dihydroneopterin 3'-triphosphate => 6-Pyruvoyltetrahydropterin. 7,8-Dihydroneopterin 3'-triphosphate <=> 6-Pyruvoyltetrahydropterin + Triphosphate (R04286, EC 4.2.3.12). Catalysed by 6-pyruvoyltetrahydropterin/6-carboxytetrahydropterin synthase: purple (140751619).
6) 6-Pyruvoyltetrahydropterin => Tetrahydrobiopterin. Tetrahydrobiopterin + 2 NADP+ <=> 6-Pyruvoyltetrahydropterin + 2 NADPH + 2 H+ (R08208, EC 1.1.1.153). Catalysed by sepiapterin reductase: Sptr (140753679).

[Tetrahydrofolate biosynthesis, GTP => THF (module M00126, partly present)]
1) GTP => Formamidopyrimidine nucleoside triphosphate. Reaction R00428 (Pu), as in step 1 of module M00842.
2) Formamidopyrimidine nucleoside triphosphate => 2,5-Diaminopyrimidine nucleoside triphosphate. Reaction R05046 (Pu), as in step 2 of module M00842.
3) 2,5-Diaminopyrimidine nucleoside triphosphate => 2,5-Diamino-6-(5'-triphosphoryl-3',4'-trihydroxy-2'-oxopentyl)-amino-4-oxopyrimidine. Reaction R05048 (Pu), as in step 3 of module M00842.
4) 2,5-Diamino-6-(5'-triphosphoryl-3',4'-trihydroxy-2'-oxopentyl)-amino-4-oxopyrimidine => 7,8-Dihydroneopterin 3'-triphosphate. Reaction R04639 (Pu), as in step 4 of module M00842.
5) 7,8-Dihydroneopterin 3'-triphosphate => Dihydroneopterin phosphate. Reaction R04638.
6) Dihydroneopterin phosphate => 7,8-Dihydroneopterin. Reaction R04621.
- Alternative to steps 5-6: 7,8-Dihydroneopterin 3'-triphosphate => 7,8-Dihydroneopterin. 7,8-Dihydroneopterin 3'-triphosphate + 3 H2O <=> 7,8-Dihydroneopterin + 3 Orthophosphate (R04620, EC 3.1.3.1). Catalysed by alkaline phosphatase: 140757604.
7) 7,8-Dihydroneopterin => 6-(Hydroxymethyl)-7,8-dihydropterin. Reaction R03504.
8) 6-(Hydroxymethyl)-7,8-dihydropterin => 6-Hydroxymethyl-7,8-dihydropterin diphosphate. Reaction R03503.
9) From the product of step 7: 6-(Hydroxymethyl)-7,8-dihydropterin => Dihydropteroate. Reaction R03066.
10) From the product of step 8: 6-Hydroxymethyl-7,8-dihydropterin diphosphate => Dihydropteroate. Reaction R03067.
11) Dihydropteroate => Dihydrofolate. ATP + Dihydropteroate + L-Glutamate <=> ADP + Orthophosphate + Dihydrofolate (R02237, EC 6.3.2.17). Catalysed by folylpolyglutamate synthase: Fpgs1 (140747019).
12) Dihydrofolate <=> Tetrahydrofolate. Tetrahydrofolate + NAD+ <=> Dihydrofolate + NADH + H+ (R00936, EC 1.5.1.3). Catalysed by dihydrofolate reductase: Dhfr (140748720). Alternatively: Tetrahydrofolate + NADP+ <=> Dihydrofolate + NADPH + H+ (R00939, EC 1.5.1.3). Catalysed by dihydrofolate reductase: Dhfr.

[Molybdenum cofactor biosynthesis, GTP => molybdenum cofactor (module M00880, partly present)]
1) GTP => (8S)-3',8-Cyclo-7,8-dihydroguanosine 5'-triphosphate. Reaction R09394.
2) (8S)-3',8-Cyclo-7,8-dihydroguanosine 5'-triphosphate => Precursor Z. Reaction R11372.
3) Precursor Z => Molybdopterin. Precursor Z + 2 Thiocarboxy-[sulfur-carrier protein] <=> Molybdopterin + 2 Sulfur-carrier protein (R09395, EC 2.8.1.12). Catalysed by molybdopterin synthase catalytic subunit: Mocs2B (140742643).
4) Molybdopterin => Adenylated molybdopterin. ATP + Molybdopterin <=> Diphosphate + Adenylated molybdopterin (R09726, EC 2.7.7.75). Catalysed by gephyrin: cin (140746266).
5) Adenylated molybdopterin => Molybdoenzyme molybdenum cofactor. Adenylated molybdopterin + Molybdate <=> Molybdoenzyme molybdenum cofactor + AMP + H2O (R09735, EC 2.10.1.1). Catalysed by gephyrin: cin.

[Further reactions]
- 7,8-Dihydroneopterin 3'-triphosphate => 6-Carboxy-5,6,7,8-tetrahydropterin. 7,8-Dihydroneopterin 3'-triphosphate + H2O <=> 6-Carboxy-5,6,7,8-tetrahydropterin + Acetaldehyde + Triphosphate (R09959, EC 4.1.2.50). Catalysed by 6-pyruvoyltetrahydropterin/6-carboxytetrahydropterin synthase: purple.
- Dihydrofolate <=> Folate. Dihydrofolate + NAD+ <=> Folate + NADH + H+ (R02235, EC 1.5.1.3). Catalysed by dihydrofolate reductase: Dhfr.
- Folate => Tetrahydrofolate. Tetrahydrofolate + 2 NAD+ <=> Folate + 2 NADH + 2 H+ (R00937, EC 1.5.1.3). Catalysed by dihydrofolate reductase: Dhfr.
- Tetrahydrofolate <=> THF-L-glutamate. ATP + Tetrahydrofolate + L-Glutamate <=> ADP + Orthophosphate + THF-L-glutamate (R00942, EC 6.3.2.17). Catalysed by folylpolyglutamate synthase: Fpgs1.
- Folate => Tetrahydrofolate. Tetrahydrofolate + 2 NADP+ <=> Folate + 2 NADPH + 2 H+ (R00940, EC 1.5.1.3). Catalysed by dihydrofolate reductase: Dhfr.
- Dihydrofolate <=> Folate. Dihydrofolate + NADP+ <=> Folate + NADPH + H+ (R02236, EC 1.5.1.3). Catalysed by dihydrofolate reductase: Dhfr.
- 6-Pyruvoyltetrahydropterin => 6-Lactoyl-5,6,7,8-tetrahydropterin. 6-Lactoyl-5,6,7,8-tetrahydropterin + NADP+ <=> 6-Pyruvoyltetrahydropterin + NADPH + H+ (R04285, EC 1.1.1.21). Catalysed by aldehyde reductase: 140751245.
- 6-Lactoyl-5,6,7,8-tetrahydropterin => Tetrahydrobiopterin. Tetrahydrobiopterin + NADP+ <=> 6-Lactoyl-5,6,7,8-tetrahydropterin + NADPH + H+ (R01813, EC 1.1.1.153). Catalysed by sepiapterin reductase: Sptr.
- 4a-Hydroxytetrahydrobiopterin => Dihydrobiopterin. 4a-Hydroxytetrahydrobiopterin <=> Dihydrobiopterin + H2O (R04734, EC 4.2.1.96). Catalysed by 4a-hydroxytetrahydrobiopterin dehydratase: Pcd (140742735).
- Dihydrobiopterin <=> Tetrahydrobiopterin. Dihydrobiopterin + NADH + H+ <=> Tetrahydrobiopterin + NAD+ (R01793, EC 1.5.1.34). Catalysed by dihydropteridine reductase: Dhpr (140752259).
- Tetrahydrobiopterin => 4a-Hydroxytetrahydrobiopterin. L-Tyrosine + Tetrahydrobiopterin + Oxygen <=> 3,4-Dihydroxy-L-phenylalanine + 4a-Hydroxytetrahydrobiopterin (R07212, EC 1.14.16.2). Catalysed by tyrosine 3-monooxygenase: ple (140743330).
- Tetrahydrobiopterin => 4a-Hydroxytetrahydrobiopterin. L-Tryptophan + Tetrahydrobiopterin + Oxygen <=> 5-Hydroxy-L-tryptophan + 4a-Hydroxytetrahydrobiopterin (R07213, EC 1.14.16.4). Catalysed by tryptophan 5-monooxygenase: Trhn (140743351).
- Dihydrobiopterin <=> Tetrahydrobiopterin. Dihydrobiopterin + NADPH + H+ <=> Tetrahydrobiopterin + NADP+ (R01794, EC 1.5.1.34). Catalysed by dihydropteridine reductase: Dhpr.
- 7,8-Dihydrobiopterin => Tetrahydrobiopterin. Tetrahydrobiopterin + NADP+ <=> 7,8-Dihydrobiopterin + NADPH + H+ (R11765, EC 1.5.1.3). Catalysed by dihydrofolate reductase: Dhfr.
- Sepiapterin => 7,8-Dihydrobiopterin. 7,8-Dihydrobiopterin + NADP+ <=> Sepiapterin + NADPH + H+ (R02975, EC 1.1.1.153). Catalysed by sepiapterin reductase: Sptr.
- 6-Pyruvoyltetrahydropterin => 6-(1'-Hydroxy-2'-oxopropyl)-tetrahydropterin. 6-(1'-Hydroxy-2'-oxopropyl)-tetrahydropterin + NADP+ <=> 6-Pyruvoyltetrahydropterin + NADPH + H+ (R11763, EC 1.1.1.153). Catalysed by sepiapterin reductase: Sptr.
- 6-(1'-Hydroxy-2'-oxopropyl)-tetrahydropterin => Tetrahydrobiopterin. Tetrahydrobiopterin + NADP+ <=> 6-(1'-Hydroxy-2'-oxopropyl)-tetrahydropterin + NADPH + H+ (R11764, EC 1.1.1.21). Catalysed by aldehyde reductase: 140751245.
- Molybdoenzyme molybdenum cofactor => Thio-molybdenum cofactor. Molybdoenzyme molybdenum cofactor + L-Cysteine + Reduced acceptor + H+ <=> Thio-molybdenum cofactor + L-Alanine + H2O + Acceptor (R11583, EC 2.8.1.9). Catalysed by molybdenum cofactor sulfurtransferase: mal (140749979).
- THF-polyglutamate <=> THF-polyglutamate. ATP + THF-polyglutamate(n) + L-Glutamate <=> ADP + Orthophosphate + THF-polyglutamate(n+1) (R04241, EC 6.3.2.17). Catalysed by folylpolyglutamate synthase: Fpgs1.
- THF-polyglutamate => Tetrahydrofolate. THF-polyglutamate + (n-1) H2O <=> Tetrahydrofolate + (n-1) L-Glutamate (R04242, EC 3.4.19.9). Catalysed by gamma-glutamyl hydrolase: 140756112.

[Modules complete in this genome]
- Tetrahydrobiopterin biosynthesis, GTP => BH4 (M00842)
